Organism: Beta vulgaris
Source: MapMan bin assignment (PLAZA 5.0)

Genes assigned to this bin (2):
- EL10Ac5g11552
- EL10Ac1g00188

MapMan bin: Protein biosynthesis > ribosome biogenesis > large ribosomal subunit (LSU) > LSU proteome > component RPP1
Identifier: 17.1.2.1.46
Parent bin: Protein biosynthesis > ribosome biogenesis > large ribosomal subunit (LSU) > LSU proteome
